Pathway: Bacterial secretion system - Enterococcus casseliflavus
KEGG pathway ecas03070
Organism: Enterococcus casseliflavus (Prokaryotes > Bacteria > Bacilli > Enterococcus)
Derived from the reference map by orthology, which does not show that the pathway is active here.
Class: Environmental Information Processing > Membrane transport

[Genes]
ECBG_02032: preprotein translocase, SecE subunit [K03073]
ECBG_02780: preprotein translocase, SecG subunit [K03075]
ECBG_01408: preprotein translocase, SecY subunit [K03076]
ECBG_01345: preprotein translocase, YajC subunit [K03210]
ECBG_04204: preprotein translocase, YajC subunit [K03210]
ECBG_01145: membrane protein oxaA [K03217]
ECBG_01878: YidC/Oxa1 family membrane protein insertase [K03217]
ECBG_02821: protein translocase subunit secA [K03070; EC 7.4.2.8]
ECBG_01438: signal recognition particle-docking protein FtsY [K03110]
ECBG_02874: signal recognition particle protein [K03106; EC 3.6.5.4]
